Lysine biosynthesis - Metapseudomonas resinovorans
KEGG pathway pre00300
Organism: Metapseudomonas resinovorans (Prokaryotes > Bacteria > other Gammaproteobacteria > Metapseudomonas)
Projected from a reference pathway through KEGG orthologs, so not all of it need apply to this organism.
Class: Metabolism > Amino acid metabolism

Lysine biosynthesis, succinyl-DAP pathway, aspartate => lysine (module M00016, complete in this genome)
1. L-Aspartate => 4-Phospho-L-aspartate. ATP + L-Aspartate <=> ADP + 4-Phospho-L-aspartate (R00480, EC 2.7.2.4). Catalysed by aspartate kinase: lysC (PCA10_42330).
2. 4-Phospho-L-aspartate => L-Aspartate 4-semialdehyde. L-Aspartate 4-semialdehyde + Orthophosphate + NADP+ <=> 4-Phospho-L-aspartate + NADPH + H+ (R02291, EC 1.2.1.11). Catalysed by aspartate-semialdehyde dehydrogenase: asd (PCA10_20100).
3. L-Aspartate 4-semialdehyde => (2S,4S)-4-Hydroxy-2,3,4,5-tetrahydrodipicolinate. L-Aspartate 4-semialdehyde + Pyruvate <=> (2S,4S)-4-Hydroxy-2,3,4,5-tetrahydrodipicolinate + H2O (R10147, EC 4.3.3.7). Catalysed by 4-hydroxy-tetrahydrodipicolinate synthase: dapA (PCA10_18430), dapA (PCA10_44090).
4. (2S,4S)-4-Hydroxy-2,3,4,5-tetrahydrodipicolinate => 2,3,4,5-Tetrahydrodipicolinate. 2,3,4,5-Tetrahydrodipicolinate + NAD+ + H2O <=> (2S,4S)-4-Hydroxy-2,3,4,5-tetrahydrodipicolinate + NADH + H+ (R04198, EC 1.17.1.8). Catalysed by 4-hydroxy-tetrahydrodipicolinate reductase: dapB (PCA10_49250). Alternatively: 2,3,4,5-Tetrahydrodipicolinate + NADP+ + H2O <=> (2S,4S)-4-Hydroxy-2,3,4,5-tetrahydrodipicolinate + NADPH + H+ (R04199, EC 1.17.1.8). Catalysed by 4-hydroxy-tetrahydrodipicolinate reductase: dapB.
5. 2,3,4,5-Tetrahydrodipicolinate => N-Succinyl-2-L-amino-6-oxoheptanedioate. Succinyl-CoA + 2,3,4,5-Tetrahydrodipicolinate + H2O <=> CoA + N-Succinyl-2-L-amino-6-oxoheptanedioate (R04365, EC 2.3.1.117). Catalysed by 2,3,4,5-tetrahydropyridine-2,6-dicarboxylate N-succinyltransferase: dapD (PCA10_45390).
6. N-Succinyl-2-L-amino-6-oxoheptanedioate <=> N-Succinyl-LL-2,6-diaminoheptanedioate. N-Succinyl-LL-2,6-diaminoheptanedioate + 2-Oxoglutarate <=> N-Succinyl-2-L-amino-6-oxoheptanedioate + L-Glutamate (R04475, EC 2.6.1.17). Catalysed by acetylornithine/N-succinyldiaminopimelate aminotransferase: argD (PCA10_04870); N-succinyldiaminopimelate aminotransferase: PCA10_45370.
7. N-Succinyl-LL-2,6-diaminoheptanedioate => LL-2,6-Diaminoheptanedioate. N-Succinyl-LL-2,6-diaminoheptanedioate + H2O <=> Succinate + LL-2,6-Diaminoheptanedioate (R02734, EC 3.5.1.18). Catalysed by succinyl-diaminopimelate desuccinylase: dapE (PCA10_45450).
8. LL-2,6-Diaminoheptanedioate <=> meso-2,6-Diaminoheptanedioate (R02735, EC 5.1.1.7). Catalysed by diaminopimelate epimerase: dapF (PCA10_54890).
9. meso-2,6-Diaminoheptanedioate => L-Lysine. meso-2,6-Diaminoheptanedioate <=> L-Lysine + CO2 (R00451, EC 4.1.1.20). Catalysed by diaminopimelate decarboxylase: lysA (PCA10_12450), lysA (PCA10_54880).

Further reactions
- 2-Oxoadipate <=> L-2-Aminoadipate. L-2-Aminoadipate + 2-Oxoglutarate <=> 2-Oxoadipate + L-Glutamate (R01939, EC 2.6.1.39). Catalysed by 2-aminoadipate transaminase: PCA10_37450.
- meso-2,6-Diaminoheptanedioate => UDP-N-acetylmuramoyl-L-alanyl-gamma-D-glutamyl-meso-2,6-diaminopimelate. ATP + UDP-N-acetylmuramoyl-L-alanyl-D-glutamate + meso-2,6-Diaminoheptanedioate <=> ADP + Orthophosphate + UDP-N-acetylmuramoyl-L-alanyl-gamma-D-glutamyl-meso-2,6-diaminopimelate (R02788, EC 6.3.2.13). Catalysed by UDP-N-acetylmuramoyl-L-alanyl-D-glutamate--2,6-diaminopimelate ligase: murE (PCA10_10730).
- UDP-N-acetylmuramoyl-L-alanyl-gamma-D-glutamyl-meso-2,6-diaminopimelate => UDP-N-acetylmuramoyl-L-alanyl-D-glutamyl-6-carboxy-L-lysyl-D-alanyl-D-alanine. ATP + UDP-N-acetylmuramoyl-L-alanyl-gamma-D-glutamyl-meso-2,6-diaminopimelate + D-Alanyl-D-alanine <=> ADP + Orthophosphate + UDP-N-acetylmuramoyl-L-alanyl-D-glutamyl-6-carboxy-L-lysyl-D-alanyl-D-alanine (R04617, EC 6.3.2.10). Catalysed by UDP-N-acetylmuramoyl-tripeptide--D-alanyl-D-alanine ligase: murF (PCA10_10740).
- L-Homoserine <=> L-Aspartate 4-semialdehyde. L-Homoserine + NAD+ <=> L-Aspartate 4-semialdehyde + NADH + H+ (R01773, EC 1.1.1.3). Catalysed by homoserine dehydrogenase: hom (PCA10_46210).
- L-Homoserine <=> L-Aspartate 4-semialdehyde. L-Homoserine + NADP+ <=> L-Aspartate 4-semialdehyde + NADPH + H+ (R01775, EC 1.1.1.3). Catalysed by homoserine dehydrogenase: hom.

Compounds on the reference map, across all species
Acetyl-CoA; 2-Oxoglutarate; L-Lysine; L-Aspartate; L-Homoserine; 2-Oxoadipate; L-Aspartate 4-semialdehyde; N6-(L-1,3-Dicarboxypropyl)-L-lysine; LL-2,6-Diaminoheptanedioate; meso-2,6-Diaminoheptanedioate; L-2-Aminoadipate; (R)-2-Hydroxybutane-1,2,4-tricarboxylate; 4-Phospho-L-aspartate; L-2-Amino-6-oxoheptanedioate; 2,3,4,5-Tetrahydrodipicolinate; (Z)-But-1-ene-1,2,4-tricarboxylate; L-2-Aminoadipate 6-semialdehyde; N6-Acetyl-LL-2,6-diaminoheptanedioate; N-Succinyl-LL-2,6-diaminoheptanedioate; N-Succinyl-2-L-amino-6-oxoheptanedioate; UDP-N-acetylmuramoyl-L-alanyl-gamma-D-glutamyl-meso-2,6-diaminopimelate; UDP-N-acetylmuramoyl-L-alanyl-D-glutamyl-6-carboxy-L-lysyl-D-alanyl-D-alanine; alpha-Aminoadipoyl-S-acyl enzyme; N-Acetyl-L-2-amino-6-oxopimelate; L-2-Aminoadipate adenylate; Homoisocitrate; L-Pyrrolysine; LysW-gamma-L-alpha-aminoadipate; LysW-gamma-L-alpha-aminoadipyl 6-phosphate; LysW-gamma-L-alpha-aminoadipate 6-semialdehyde; LysW-gamma-L-lysine; (2S,4S)-4-Hydroxy-2,3,4,5-tetrahydrodipicolinate; (2R,3R)-3-Methylornithine; (2R,3R)-3-Methylornithinyl-N6-lysine; (2R,3R)-3-Methylglutamyl-5-semialdehyde-N6-lysine

Modules complete in this genome
- Lysine biosynthesis, succinyl-DAP pathway, aspartate => lysine (M00016)

Related pathways
- Glycolysis / Gluconeogenesis; Citrate cycle (TCA cycle); Alanine, aspartate and glutamate metabolism; Glycine, serine and threonine metabolism; Lysine degradation; Peptidoglycan biosynthesis; Pyruvate metabolism
